One subsystem of EMBL GEMs Legionella wadsworthii DSM 21896 ATCC 33877, a genome-scale metabolic model of Legionella wadsworthii DSM 21896 ATCC 33877: 12 reactions and 6 genes.
The model file names no subsystems; reactions are grouped by the subsystem or pathway that their identifiers have in BiGG, VMH, KEGG or MetaCyc, so a group may be only a fragment of its pathway.

1. 3-hydroxyisobutyryl-CoA hydrolase, EC 3.1.2.4
   H2O + (S)-3-Hydroxyisobutyryl-CoA => CoA + H+ + 3-Hydroxy-2-methylpropanoate  (cytosol)

2. 3-hydroxyisobutyrate dehydrogenase, EC 1.1.1.35
   NAD+ + 3-Hydroxy-2-methylpropanoate => H+ + NADH + (S)-Methylmalonate semialdehyde  (cytosol)
   Genes: WP_031566533.1

3. Acyl CoA dehydrogenase  isobutyryl CoA, EC 1.3.99.2
   O2 + 2 Isobutyryl-CoA => 2 H2O + 2 2-Methylprop-2-enoyl-CoA  (cytosol)

4. Isoleucine transaminase, EC 2.6.1.42
   2-Oxoglutarate + L-Isoleucine <=> (S)-3-Methyl-2-oxopentanoate + L-Glutamate  (cytosol)
   Genes: WP_031563627.1

5. Leucine transaminase, EC 2.6.1.67
   2-Oxoglutarate + L-Leucine <=> 4-Methyl-2-oxopentanoate + L-Glutamate  (cytosol)
   Genes: WP_031563627.1

6. L leucine dehydrogenase, EC 1.4.1.9
   H2O + L-Leucine + NAD+ <=> 4-Methyl-2-oxopentanoate + H+ + NADH + Ammonium  (cytosol)
   Genes: WP_031563798.1

7. Valine transaminase, EC 2.6.1.6
   2-Oxoglutarate + L-Valine <=> 3-Methyl-2-oxobutanoate + L-Glutamate  (cytosol)
   Genes: WP_031563627.1

8. Valine dehydrogenase, EC 1.4.1.23, 1.4.1.9
   H2O + NAD+ + L-Valine <=> 3-Methyl-2-oxobutanoate + H+ + NADH + Ammonium  (cytosol)
   Genes: WP_031563798.1

9. L-threonine deaminase, EC 4.3.1.19
   L-Threonine => 2-Oxobutanoate + Ammonium  (cytosol)
   Genes: WP_031564060.1 or WP_031566615.1

10. 2-aceto-2-hydroxybutanoate synthase, EC 2.2.1.6
   2-Oxobutanoate + H+ + Pyruvate => (S)-2-Aceto-2-hydroxybutanoate + CO2  (cytosol)

11. Ketol-acid reductoisomerase (2-Acetolactate), EC 1.1.1.86
   (S)-2-Aceto-2-hydroxybutanoate + H+ + NADPH <=> (R)-2,3-Dihydroxy-3-methylpentanoate + NADP+  (cytosol)

12. Dihydroxy-acid dehydratase (2,3-dihydroxy-3-methylpentanoate), EC 4.2.1.9
   (R)-2,3-Dihydroxy-3-methylpentanoate => (S)-3-Methyl-2-oxopentanoate + H2O  (cytosol)
   Genes: WP_031565117.1

Subsystem: Valine, leucine, and isoleucine metabolism